# Nicotinate and nicotinamide metabolism - Mycobacteroides chelonae
KEGG pathway mche00760
Organism: Mycobacteroides chelonae (Prokaryotes > Bacteria > Actinomycetota > Mycobacteroides)
Genes are placed on KEGG's reference pathway by orthology. The organism may not use every step.
Only part of this genome's gene assignments is listed here.
Class: Metabolism > Metabolism of cofactors and vitamins

[NAD biosynthesis, aspartate => quinolinate => NAD (module M00115, complete in this genome)]
(1) L-Aspartate => Iminoaspartate. L-Aspartate + Oxygen <=> Iminoaspartate + Hydrogen peroxide (R00481, EC 1.4.3.16). Catalysed by L-aspartate oxidase: BB28_13340.
(2) Iminoaspartate => Quinolinate. Quinolinate + 2 H2O + Orthophosphate <=> Iminoaspartate + Glycerone phosphate (R04292, EC 2.5.1.72). Catalysed by quinolinate synthase: BB28_13345.
(3) Quinolinate => Nicotinate D-ribonucleotide. Nicotinate D-ribonucleotide + Diphosphate + CO2 <=> Quinolinate + 5-Phospho-alpha-D-ribose 1-diphosphate (R03348, EC 2.4.2.19). Catalysed by nicotinate-nucleotide pyrophosphorylase (carboxylating): BB28_13335.
(4) Nicotinate D-ribonucleotide <=> Deamino-NAD+. ATP + Nicotinate D-ribonucleotide <=> Diphosphate + Deamino-NAD+ (R03005, EC 2.7.7.18). Catalysed by nicotinate-nucleotide adenylyltransferase: BB28_08830.
(5) Deamino-NAD+ => NAD+. ATP + Deamino-NAD+ + Ammonia <=> AMP + Diphosphate + NAD+ (R00189, EC 6.3.1.5). Catalysed by NAD+ synthase: BB28_17375.

[Further reactions]
* Maleic acid <=> Fumarate (R01087, EC 5.2.1.1). Catalysed by maleate isomerase: BB28_22605.
* Nicotinate D-ribonucleotide <=> Nicotinate. Nicotinate D-ribonucleotide + Diphosphate + ADP + Orthophosphate <=> Nicotinate + 5-Phospho-alpha-D-ribose 1-diphosphate + ATP + H2O + H+ (R01724, EC 6.3.4.21). Catalysed by nicotinate phosphoribosyltransferase: BB28_07340.
* Nicotinate D-ribonucleoside <=> Nicotinate. Nicotinate D-ribonucleoside + Orthophosphate <=> Nicotinate + alpha-D-Ribose 1-phosphate + H+ (R02295, EC 2.4.2.1). Catalysed by purine-nucleoside phosphorylase: BB28_18715.
* Deamino-NAD+ => Nicotinate D-ribonucleotide. Deamino-NAD+ + H2O <=> AMP + Nicotinate D-ribonucleotide (R03004, EC 3.6.1.22, 3.6.1.9). Catalysed by NAD+ diphosphatase: BB28_17985; nucleoside triphosphate diphosphatase: BB28_05705.
* Nicotinamide => Nicotinate. Nicotinamide + H2O <=> Nicotinate + Ammonia (R01268, EC 3.5.1.19). Catalysed by nicotinamidase/pyrazinamidase: BB28_07330.
* NAD+ => Nicotinamide D-ribonucleotide. NAD+ + H2O <=> AMP + Nicotinamide D-ribonucleotide (R00103, EC 3.6.1.22, 3.6.1.9). Catalysed by NAD+ diphosphatase: BB28_17985; nucleoside triphosphate diphosphatase: BB28_05705.
* Nicotinamide D-ribonucleotide <=> NAD+. ATP + Nicotinamide D-ribonucleotide <=> Diphosphate + NAD+ (R00137, EC 2.7.7.18). Catalysed by nicotinate-nucleotide adenylyltransferase: BB28_08830.
* NAD+ => NADP+. ATP + NAD+ <=> ADP + NADP+ (R00104, EC 2.7.1.23). Catalysed by NAD+ kinase: ppnK (BB28_11835).
* NAD+ <=> NADP+. NADPH + NAD+ <=> NADP+ + NADH (R00112, EC 1.6.1.1). Catalysed by NAD(P) transhydrogenase: BB28_15270.
* NAD+ => Nicotinamide. NAD+ + Histone N6-acetyl-L-lysine + H2O <=> Nicotinamide + Histone-L-lysine + O-Acetyl-ADP-ribose + H+ (R10633, EC 2.3.1.286). Catalysed by NAD-dependent protein deacetylase/lipoamidase: BB28_17545.
* NAD+ => Nicotinamide. NAD+ + Protein N6-acetyl-L-lysine + H2O <=> Nicotinamide + Protein lysine + O-Acetyl-ADP-ribose + H+ (R10634, EC 2.3.1.286). Catalysed by NAD-dependent protein deacetylase/lipoamidase: BB28_17545.
* NAD+ <=> NADP+. NADPH + NAD+ + H+ <=> NADP+ + NADH + H+ (R13176, EC 7.1.1.1). Catalysed by proton-translocating NAD(P)+ transhydrogenase subunit beta: BB28_23365.
* Nicotinamide-beta-riboside <=> Nicotinamide. Nicotinamide-beta-riboside + Orthophosphate <=> Nicotinamide + alpha-D-Ribose 1-phosphate (R02294, EC 2.4.2.1). Catalysed by purine-nucleoside phosphorylase: BB28_18715.

[Modules complete in this genome]
* NAD biosynthesis, aspartate => quinolinate => NAD (M00115)
